ORGLA11G0215100 targets
Oryza glaberrima, PlantRegMap

Method: promoter motif matches that lie in conserved elements or pass the FunTFBS conservation filter

Targets with a functional binding site (FunTFBS) (121):
EPlOGLG00000001016, EPlOGLG00000001137, EPlOGLG00000001521, EPlOGLG00000002744, EPlOGLG00000002859, EPlOGLG00000002970, EPlOGLG00000003005, EPlOGLG00000004496, EPlOGLG00000004886, EPlOGLG00000005133, EPlOGLG00000005190, EPlOGLG00000005589, EPlOGLG00000005872, EPlOGLG00000006616, EPlOGLG00000008345, EPlOGLG00000008901, EPlOGLG00000013197, EPlOGLG00000014609, EPlOGLG00000015216, EPlOGLG00000015540, EPlOGLG00000015916, EPlOGLG00000016574, EPlOGLG00000016905, EPlOGLG00000017347, EPlOGLG00000017837,
EPlOGLG00000017907, EPlOGLG00000018983, EPlOGLG00000019665, EPlOGLG00000021110, EPlOGLG00000022733, EPlOGLG00000024912, EPlOGLG00000031021, EPlOGLG00000032475, EPlOGLG00000032536, EPlOGLG00000032667, EPlOGLG00000034969, EPlOGLG00000035557, EPlOGLG00000035868, EPlOGLG00000037358, EPlOGLG00000038176, EPlOGLG00000038904, EPlOGLG00000040637, EPlOGLG00000040965, ORGLA01G0062000, ORGLA01G0090600, ORGLA01G0134900, ORGLA01G0139200, ORGLA01G0194900, ORGLA01G0239800, ORGLA01G0314000,
ORGLA01G0342700, ORGLA01G0386800, ORGLA01G0399000, ORGLA02G0073700, ORGLA02G0082500, ORGLA02G0101900, ORGLA02G0129000, ORGLA02G0136300, ORGLA02G0155800, ORGLA02G0180300, ORGLA02G0242100, ORGLA02G0242200, ORGLA02G0246800, ORGLA02G0250500, ORGLA02G0315000, ORGLA02G0315100, ORGLA02G0324800, ORGLA02G0336300, ORGLA02G0343600, ORGLA03G0044300, ORGLA03G0051400, ORGLA03G0064000, ORGLA03G0130900, ORGLA03G0154200, ORGLA03G0356600,
ORGLA03G0380900, ORGLA04G0036100, ORGLA04G0109700, ORGLA04G0133400, ORGLA04G0156400, ORGLA04G0184500, ORGLA05G0029200, ORGLA05G0039800, ORGLA05G0044400, ORGLA05G0091200, ORGLA05G0161300, ORGLA05G0182700, ORGLA06G0056600, ORGLA06G0071200, ORGLA06G0122400, ORGLA06G0210300, ORGLA06G0276200, ORGLA06G0282000, ORGLA07G0036000, ORGLA07G0037500, ORGLA07G0037600, ORGLA07G0048000, ORGLA07G0059800, ORGLA07G0093300, ORGLA07G0165600,
ORGLA07G0179400, ORGLA07G0195600, ORGLA07G0222500, ORGLA07G0227800, ORGLA08G0043100, ORGLA08G0123400, ORGLA09G0028600, ORGLA09G0098000, ORGLA09G0108600, ORGLA09G0124900, ORGLA10G0025100, ORGLA10G0077900, ORGLA10G0102000, ORGLA10G0107500, ORGLA10G0144200, ORGLA11G0054000, ORGLA11G0153600, ORGLA12G0034500, ORGLA12G0142200, ORGLA12G0164800, ORGLA12G0171700

Targets with a motif in a conserved element (291):
EPlOGLG00000001134, EPlOGLG00000001169, EPlOGLG00000001348, EPlOGLG00000001808, EPlOGLG00000002020, EPlOGLG00000002787, EPlOGLG00000003114, EPlOGLG00000003585, EPlOGLG00000004005, EPlOGLG00000004348, EPlOGLG00000004389, EPlOGLG00000004846, EPlOGLG00000004914, EPlOGLG00000005885, EPlOGLG00000005908, EPlOGLG00000006086, EPlOGLG00000006943, EPlOGLG00000006988, EPlOGLG00000007207, EPlOGLG00000007433, EPlOGLG00000007541, EPlOGLG00000008916, EPlOGLG00000010597, EPlOGLG00000010875, EPlOGLG00000011100,
EPlOGLG00000011138, EPlOGLG00000011417, EPlOGLG00000012181, EPlOGLG00000012797, EPlOGLG00000012909, EPlOGLG00000013519, EPlOGLG00000013637, EPlOGLG00000013715, EPlOGLG00000014395, EPlOGLG00000015364, EPlOGLG00000015567, EPlOGLG00000015809, EPlOGLG00000015853, EPlOGLG00000016208, EPlOGLG00000016443, EPlOGLG00000016884, EPlOGLG00000016959, EPlOGLG00000017175, EPlOGLG00000017537, EPlOGLG00000018785, EPlOGLG00000020119, EPlOGLG00000020208, EPlOGLG00000020416, EPlOGLG00000020786, EPlOGLG00000021097,
EPlOGLG00000021774, EPlOGLG00000021926, EPlOGLG00000021986, EPlOGLG00000022026, EPlOGLG00000024172, EPlOGLG00000024583, EPlOGLG00000025322, EPlOGLG00000025374, EPlOGLG00000026078, EPlOGLG00000026739, EPlOGLG00000027421, EPlOGLG00000027467, EPlOGLG00000028362, EPlOGLG00000028969, EPlOGLG00000029111, EPlOGLG00000029222, EPlOGLG00000031495, EPlOGLG00000033297, EPlOGLG00000034761, EPlOGLG00000034974, EPlOGLG00000035359, EPlOGLG00000035762, EPlOGLG00000036247, EPlOGLG00000036336, EPlOGLG00000036540,
EPlOGLG00000036800, EPlOGLG00000037841, EPlOGLG00000038935, EPlOGLG00000039044, EPlOGLG00000040173, EPlOGLG00000040399, EPlOGLG00000040536, EPlOGLG00000040599, EPlOGLG00000040973, EPlOGLG00000040988, EPlOGLG00000041179, ORGLA01G0029800, ORGLA01G0030100, ORGLA01G0030300, ORGLA01G0043900, ORGLA01G0049900, ORGLA01G0057300, ORGLA01G0089700, ORGLA01G0117300, ORGLA01G0151900, ORGLA01G0158500, ORGLA01G0171100, ORGLA01G0176400, ORGLA01G0205000, ORGLA01G0225700,
ORGLA01G0236000, ORGLA01G0236400, ORGLA01G0236500, ORGLA01G0239600, ORGLA01G0246300, ORGLA01G0248300, ORGLA01G0251200, ORGLA01G0251300, ORGLA01G0262700, ORGLA01G0262800, ORGLA01G0281400, ORGLA01G0302000, ORGLA01G0302200, ORGLA01G0305700, ORGLA01G0310000, ORGLA01G0310200, ORGLA01G0312900, ORGLA01G0324100, ORGLA01G0382300, ORGLA01G0412600, ORGLA02G0006000, ORGLA02G0029300, ORGLA02G0035800, ORGLA02G0054100, ORGLA02G0081300,
ORGLA02G0088400, ORGLA02G0112500, ORGLA02G0129800, ORGLA02G0167500, ORGLA02G0172400, ORGLA02G0188100, ORGLA02G0196200, ORGLA02G0231900, ORGLA02G0251600, ORGLA02G0277000, ORGLA02G0322500, ORGLA02G0356800, ORGLA03G0012800, ORGLA03G0013300, ORGLA03G0018600, ORGLA03G0030100, ORGLA03G0039300, ORGLA03G0039400, ORGLA03G0053400, ORGLA03G0071100, ORGLA03G0122500, ORGLA03G0129000, ORGLA03G0129400, ORGLA03G0138600, ORGLA03G0140800,
ORGLA03G0142800, ORGLA03G0142900, ORGLA03G0146600, ORGLA03G0155900, ORGLA03G0162600, ORGLA03G0249400, ORGLA03G0257000, ORGLA03G0270200, ORGLA03G0280200, ORGLA03G0290600, ORGLA03G0303000, ORGLA03G0317500, ORGLA03G0317700, ORGLA03G0317800, ORGLA03G0335300, ORGLA03G0356800, ORGLA03G0365600, ORGLA03G0368100, ORGLA03G0368900, ORGLA03G0377700, ORGLA03G0381000, ORGLA03G0404900, ORGLA03G0408600, ORGLA03G0408800, ORGLA04G0014700,
ORGLA04G0058000, ORGLA04G0086300, ORGLA04G0100400, ORGLA04G0111000, ORGLA04G0112600, ORGLA04G0172100, ORGLA04G0174900, ORGLA04G0196800, ORGLA04G0206000, ORGLA04G0218500, ORGLA04G0219700, ORGLA04G0257600, ORGLA04G0278100, ORGLA05G0013000, ORGLA05G0013700, ORGLA05G0037000, ORGLA05G0041300, ORGLA05G0086200, ORGLA05G0107800, ORGLA05G0147500, ORGLA05G0166900, ORGLA05G0173700, ORGLA05G0193100, ORGLA05G0198200, ORGLA05G0205300,
ORGLA05G0233600, ORGLA06G0019300, ORGLA06G0021500, ORGLA06G0022700, ORGLA06G0037200, ORGLA06G0070600, ORGLA06G0075900, ORGLA06G0097200, ORGLA06G0111600, ORGLA06G0119300, ORGLA06G0140700, ORGLA06G0144800, ORGLA06G0151200, ORGLA06G0164000, ORGLA06G0173400, ORGLA06G0185400, ORGLA06G0211100, ORGLA06G0214300, ORGLA06G0272500, ORGLA06G0278900, ORGLA07G0011900, ORGLA07G0021200, ORGLA07G0027200, ORGLA07G0028400, ORGLA07G0043800,
ORGLA07G0045900, ORGLA07G0060100, ORGLA07G0142400, ORGLA07G0151400, ORGLA07G0162200, ORGLA07G0166600, ORGLA07G0175300, ORGLA07G0176100, ORGLA07G0180300, ORGLA07G0181600, ORGLA07G0189500, ORGLA07G0203800, ORGLA07G0204600, ORGLA07G0250800, ORGLA07G0253800, ORGLA07G0254700, ORGLA07G0254900, ORGLA07G0256600, ORGLA08G0018000, ORGLA08G0019200, ORGLA08G0026700, ORGLA08G0051200, ORGLA08G0120900, ORGLA08G0124300, ORGLA08G0165000,
ORGLA08G0176900, ORGLA08G0181500, ORGLA08G0181800, ORGLA08G0216100, ORGLA09G0010700, ORGLA09G0029100, ORGLA09G0057000, ORGLA09G0057300, ORGLA09G0071700, ORGLA09G0074400, ORGLA09G0081700, ORGLA09G0087100, ORGLA09G0150800, ORGLA09G0151900, ORGLA10G0050700, ORGLA10G0078400, ORGLA10G0121500, ORGLA10G0145200, ORGLA11G0001900, ORGLA11G0034500, ORGLA11G0070100, ORGLA11G0070500, ORGLA11G0108000, ORGLA11G0130000, ORGLA11G0135200,
ORGLA11G0160900, ORGLA11G0161000, ORGLA11G0162400, ORGLA11G0183600, ORGLA11G0206500, ORGLA11G0215600, ORGLA12G0062700, ORGLA12G0080000, ORGLA12G0090200, ORGLA12G0098900, ORGLA12G0106300, ORGLA12G0124400, ORGLA12G0128500, ORGLA12G0137500, ORGLA12G0167800, ORGLA12G0168500
